ecModel_batch_improved (Yeast-Species-GEMs, ec_Dekkera_bruxellensis_GEM): Biotin metabolism
Organism: Brettanomyces bruxellensis
10 reactions and 7 genes.

- acetyl-CoA + ATP + bicarbonate -> ADP + H+ + malonyl-CoA + phosphate in the cytoplasm. acetyl-CoA carboxylase, reaction (EC 6.3.4.14), encoded by A0A3F2Y9Z9_DEKBR and A0A3F2Y206_DEKBR.
- acetyl-ACP + carboxyacetyl-ACP + H+ -> CO2 + ACP1 + acetoacetyl-ACP in the mitochondrion. B-ketoacyl-ACP synthase (acetoacetyl-ACP) (EC 2.3.1.41), encoded by (A0A3F2XXQ2_DEKBR and A0A3F2XZI0_DEKBR) or (A0A3F2XXQ2_DEKBR and A0A3F2XY53_DEKBR).
- H+ + NADPH + acetoacetyl-ACP -> NADP(+) + 3-hydroxybutanoyl-ACP in the mitochondrion. 3-oxoacyl-ACP reductase (3-hydroxybutanoyl-ACP) (EC 1.1.1.100), encoded by A0A3F2Y763_DEKBR.
- carboxyacetyl-ACP + H+ + butanoyl-ACP -> CO2 + ACP1 + 3-oxo-hexanoyl-ACP in the mitochondrion. B-ketoacyl-ACP synthase (3-oxo-hexanoyl-ACP) (EC 2.3.1.41), encoded by (A0A3F2XXQ2_DEKBR and A0A3F2XZI0_DEKBR) or (A0A3F2XXQ2_DEKBR and A0A3F2XY53_DEKBR).
- H+ + NADPH + 3-oxo-hexanoyl-ACP -> NADP(+) + 3-hydroxyhexanoyl-ACP in the mitochondrion. 3-oxoacyl-ACP reductase (3-hydroxyhexanoyl-ACP) (EC 1.1.1.100), encoded by A0A3F2Y763_DEKBR.
- carboxyacetyl-ACP + H+ + hexanoyl-ACP -> CO2 + ACP1 + 3-oxo-octanoyl-ACP in the mitochondrion. B-ketoacyl-ACP synthase (3-oxo-octanoyl-ACP) (EC 2.3.1.41), encoded by (A0A3F2XXQ2_DEKBR and A0A3F2XZI0_DEKBR) or (A0A3F2XXQ2_DEKBR and A0A3F2XY53_DEKBR).
- H+ + NADPH + 3-oxo-octanoyl-ACP -> NADP(+) + 3-hydroxyoctanoyl-ACP in the mitochondrion. 3-oxoacyl-ACP reductase (3-hydroxyoctanoyl-ACP) (EC 1.1.1.100), encoded by A0A3F2Y763_DEKBR.
- dethiobiotin + polysulphur -> biotin + 2 H+ in the cytoplasm. biotin synthase (EC 2.8.1.6), encoded by A0A3F2Y9A6_DEKBR or A0A3F2Y9A6_DEKBR.
- ATP + biotin + H+ -> biotinyl-5'-AMP + diphosphate in the cytoplasm. biotin-[acetyl-CoA-carboxylase] ligase (EC 6.3.4.-, 6.3.4.10, 6.3.4.11, 6.3.4.15, 6.3.4.9), encoded by A0A3F2Y9Z9_DEKBR.
- biotin + 2 H+ -> dethiobiotin + polysulphur in the cytoplasm. biotin synthase (reversible) (EC 2.8.1.6), encoded by A0A3F2Y9A6_DEKBR or A0A3F2Y9A6_DEKBR.

Genes: A0A3F2Y9Z9_DEKBR, A0A3F2Y206_DEKBR, A0A3F2Y9A6_DEKBR, A0A3F2XXQ2_DEKBR, A0A3F2XZI0_DEKBR, A0A3F2XY53_DEKBR, A0A3F2Y763_DEKBR